Organism: Nitratiruptor SB155-2, genome GCF_000010325.1 (Campylobacterota); 5 of 6 orthologous groups of one pathway present.

- GlnA, Glutamine synthetase (COG0174; EC 6.3.1.2): NIS_RS08100 (WP_012082889.1, 481 aa)
  L-glutamate + NH4(+) + ATP = L-glutamine + ADP + phosphate + H(+)
- GltB1, Glutamate synthase domain 1 (COG0067; EC 1.4.1.13): NIS_RS06430 (WP_012082573.1, 1474 aa)
  2 L-glutamate + NADP(+) = L-glutamine + 2-oxoglutarate + NADPH + H(+)
- GltB2, Glutamate synthase domain 2 (COG0069; EC 1.4.1.13): NIS_RS06430 (WP_012082573.1, 1474 aa)
  2 L-glutamate + NADP(+) = L-glutamine + 2-oxoglutarate + NADPH + H(+)
- GltB3, Glutamate synthase domain 3 (COG0070; EC 1.4.1.13): NIS_RS06430 (WP_012082573.1, 1474 aa)
  2 L-glutamate + NADP(+) = L-glutamine + 2-oxoglutarate + NADPH + H(+)
- GltD, NADPH-dependent glutamate synthase small chain (COG0493; EC 1.4.1.13): NIS_RS01605 (WP_012081670.1, 680 aa), NIS_RS06425 (WP_012082572.1, 459 aa)
  2 L-glutamate + NADP(+) = L-glutamine + 2-oxoglutarate + NADPH + H(+)
Not found in this genome: GdhA (COG0334)

Pathway or system: Glutamine biosynthesis.
